L-threonine biosynthesis in Leptospira broomii serovar Hurstbridge str. 5399

Class: Amino-acid biosynthesis. Proteins placed by automatic annotation (unreviewed entries).

Sub-pathway: L-threonine from L-aspartate
Step 1 of 5: aspartate kinase (EC 2.7.2.4). Genes: LEP1GSC050_3913 (T0FE82)
  L-aspartate + ATP = 4-phospho-L-aspartate + ADP [RHEA:23776]
Step 3 of 5: homoserine dehydrogenase (EC 1.1.1.3). Genes: LEP1GSC050_3668 (T0FDZ1)
  L-homoserine + NADP(+) = L-aspartate 4-semialdehyde + NADPH + H(+) [RHEA:15761]
Step 4 of 5: homoserine kinase (EC 2.7.1.39). Genes: thrB (LEP1GSC050_1437, T0F6W6)
  L-homoserine + ATP = O-phospho-L-homoserine + ADP + H(+) [RHEA:13985]
Step 5 of 5: threonine synthase (EC 4.2.3.1). Genes: thrC (LEP1GSC050_2997, T0GJW1)
  O-phospho-L-homoserine + H2O = L-threonine + phosphate [RHEA:10840]

Not placed at a step:
Other members. Genes: asd (LEP1GSC050_0357, T0F5F5)
